MapMan bin: Lipid metabolism
Species: Zea mays
Database: MapMan bin assignment (MapMan store resource 537)
Identifier: 5
Child terms with annotated genes: Lipid metabolism > fatty acid metabolism (234); Lipid metabolism > glycerolipid metabolism (236); Lipid metabolism > galactolipid and sulfolipid biosynthesis (21); Lipid metabolism > sphingolipid metabolism (86); Lipid metabolism > phytosterol metabolism (46); Lipid metabolism > lipid-A biosynthesis (8); Lipid metabolism > lipid trafficking (51); Lipid metabolism > lipid droplet-associated activities (33)

Lipid metabolism > fatty acid metabolism (234):
LOC100037775, LOC100101547, LOC100126886, LOC100126901, LOC100191179, LOC100191192, LOC100191328, LOC100191335, LOC100191595, LOC100191621, LOC100191672, LOC100191738, LOC100191907, LOC100192501, LOC100192652, LOC100192829, LOC100192899, LOC100192900, LOC100192936, LOC100193006, LOC100193244, LOC100193451, LOC100193491, LOC100193519, LOC100193636,
LOC100193823, LOC100194244, LOC100194355, LOC100216599, LOC100216924, LOC100272519, LOC100272552, LOC100272745, LOC100272754, LOC100272813, LOC100272834, LOC100272951, LOC100272980, LOC100272999, LOC100273168, LOC100273207, LOC100273380, LOC100273566, LOC100273826, LOC100273868, LOC100273958, LOC100273990, LOC100274137, LOC100274263, LOC100274318,
LOC100274483, LOC100274506, LOC100275174, LOC100276307, LOC100278097, LOC100279194, LOC100279373, LOC100279707, LOC100279917, LOC100279934, LOC100280304, LOC100280455, LOC100280460, LOC100280714, LOC100280767, LOC100280787, LOC100281026, LOC100281040, LOC100281089, LOC100281245, LOC100281497, LOC100281538, LOC100281546, LOC100281695, LOC100281769,
LOC100281789, LOC100281858, LOC100281867, LOC100281878, LOC100282107, LOC100282134, LOC100282233, LOC100282353, LOC100282439, LOC100282655, LOC100282744, LOC100282948, LOC100283031, LOC100283095, LOC100283105, LOC100283232, LOC100283566, LOC100283843, LOC100283936, LOC100283964, LOC100284027, LOC100284103, LOC100284318, LOC100284340, LOC100284598,
LOC100284652, LOC100284715, LOC100284776, LOC100284787, LOC100284954, LOC100284973, LOC100284999, LOC100285225, LOC100285527, LOC100285592, LOC100285661, LOC100285796, LOC100285945, LOC100286036, LOC100286114, LOC100286138, LOC100286157, LOC100286300, LOC100304167, LOC100304277, LOC100304315, LOC100381639, LOC100381760, LOC100381910, LOC100381995,
LOC100382139, LOC100382314, LOC100382638, LOC100383035, LOC100383128, LOC100383498, LOC100383599, LOC100383831, LOC100500990, LOC100501504, LOC100501714, LOC100501899, LOC100502226, LOC100502333, LOC100502341, LOC101027254, LOC103157010, LOC103504713, LOC103625878, LOC103626218, LOC103627487, LOC103627510, LOC103627511, LOC103630229, LOC103630762,
LOC103631752, LOC103631986, LOC103632000, LOC103632730, LOC103632916, LOC103632980, LOC103633156, LOC103633249, LOC103633519, LOC103634953, LOC103635086, LOC103635691, LOC103638097, LOC103638196, LOC103638222, LOC103638302, LOC103638337, LOC103639429, LOC103640425, LOC103640919, LOC103641109, LOC103642714, LOC103643314, LOC103643605, LOC103643861,
LOC103644177, LOC103644323, LOC103644592, LOC103644954, LOC103645956, LOC103646099, LOC103646525, LOC103646899, LOC103647398, LOC103647708, LOC103648465, LOC103652794, LOC103653730, LOC103654691, LOC103655094, LOC103655866, LOC109939197, LOC109942761, LOC109943508, LOC109943550, LOC109943804, LOC109944360, LOC111921942, LOC118476621, LOC542018,
LOC542209, LOC542222, LOC542233, LOC542252, LOC542319, LOC542331, LOC542359, LOC542598, LOC542696, LOC606466, Zm00001d000016, Zm00001d002728, Zm00001d003744, Zm00001d004426, Zm00001d007163, Zm00001d007235, Zm00001d015874, Zm00001d018888, Zm00001d019330, Zm00001d023247, Zm00001d025262, Zm00001d031177, Zm00001d031990, Zm00001d032214, Zm00001d033903,
Zm00001d035128, Zm00001d035685, Zm00001d036684, Zm00001d037138, Zm00001d041997, Zm00001d047706, Zm00001d049001, Zm00001d050894, Zm00001d053054

Lipid metabolism > glycerolipid metabolism (236):
LOC103635924, LOC542702, LOC103647321, LOC100281800, LOC103649438, LOC103653099, LOC100281305, LOC100381486, LOC109942402, LOC100273865, Zm00001d004197, LOC100284535, LOC103651424, LOC100382019, Zm00001d020743, LOC100280155, LOC100284823, LOC100275554, Zm00001d029232, LOC103625728, Zm00001d025213, LOC100286304, LOC100272901, Zm00001d035346, LOC103644330,
LOC100502288, LOC100193648, LOC100193522, LOC103651387, LOC103654297, LOC100127508, LOC103641089, LOC100282633, LOC100273423, LOC100285850, LOC100191740, LOC100191712, LOC100382119, Zm00001d033672, LOC100285585, LOC103629240, LOC103629820, Zm00001d042870, LOC103642173, LOC100502484, LOC100217236, LOC100272416, LOC100127509, LOC100277863, Zm00001d010151,
LOC100384780, LOC100383730, LOC100280333, LOC100279839, LOC100384643, LOC100217066, Zm00001d015834, Zm00001d024529, LOC100384455, Zm00001d029136, LOC103636400, Zm00001d052481, Zm00001d014506, LOC100278421, LOC103640595, LOC100284703, LOC100286332, LOC100284361, LOC103636398, LOC100192922, LOC100279482, LOC103636484, LOC100216649, LOC100191177, LOC100283340,
LOC100216911, LOC103643154, LOC100383024, LOC103629884, LOC103641255, LOC103629314, LOC103643155, LOC100127510, LOC100282949, LOC103647715, LOC100384160, LOC100273469, Zm00001d017066, LOC103643973, Zm00001d006229, LOC100284065, LOC100383478, LOC103630082, Zm00001d032730, LOC103653609, LOC100382214, LOC100502503, LOC103625966, LOC100216715, LOC100273231,
LOC100277004, LOC100382466, LOC100193806, LOC100191152, LOC100276493, LOC100283803, LOC103650881, LOC100284438, LOC100272617, Zm00001d007860, LOC100276365, LOC109944627, LOC100501678, LOC100284256, LOC103651423, LOC103648202, LOC100383507, LOC100281893, LOC103637104, LOC100194409, LOC100286064, LOC100384312, LOC100279795, LOC100280298, LOC100284664,
LOC103629515, Zm00001d002367, LOC100191950, LOC100279815, LOC100273525, Zm00001d020000, LOC100285746, LOC100283421, LOC100191489, Zm00001d012308, LOC103643703, LOC103634795, LOC100382138, LOC100283945, LOC100281846, LOC100281851, LOC100284896, LOC100191674, LOC100216900, LOC109945619, LOC107303346, LOC100282515, LOC100304295, LOC109944911, LOC103627611,
LOC100273724, LOC100278435, LOC100273065, LOC100383317, Zm00001d035813, LOC103630917, Zm00001d028795, LOC100281723, LOC103651303, LOC100191807, LOC100383152, LOC100276985, LOC103630236, LOC100191333, LOC100280353, LOC100280283, LOC103634768, LOC100273980, LOC100284077, Zm00001d038837, LOC100216883, LOC103651036, LOC732727, LOC100276511, LOC100384658,
LOC100382183, LOC103647493, LOC100304330, LOC109939165, LOC100193405, LOC100274277, LOC100191566, LOC732724, Zm00001d025183, LOC103647629, LOC103644552, LOC100281778, LOC100217122, LOC100285456, LOC103626049, LOC103650493, LOC109942973, LOC100284789, Zm00001d049024, LOC100282622, LOC103625689, LOC100282545, LOC100191842, LOC100284875, LOC100283440,
LOC100285552, LOC103651272, Zm00001d042105, LOC103635734, LOC100382209, LOC100285633, LOC103631765, LOC103648160, LOC103637735, LOC100285723, LOC100191227, LOC103636624, LOC100282234, Zm00001d013935, LOC103627258, LOC100273985, LOC103633610, LOC100281738, LOC732844, LOC109940758, LOC100304419, LOC100272827, LOC103653206, LOC103627540, LOC100193605,
LOC100280012, Zm00001d017903, LOC103636051, LOC100383910, LOC100283193, LOC100281051, LOC100280265, LOC100277743, LOC100193193, LOC100191625, LOC103645876

Lipid metabolism > galactolipid and sulfolipid biosynthesis (21):
- LOC100192061 (uncharacterized LOC100192061)
- LOC100274282 (opaque endosperm 5)
- LOC100277520 (Digalactosyldiacylglycerol synthase 2 chloroplastic)
- LOC100277683 (uncharacterized LOC100277683)
- LOC100279857 (Phosphatidate phosphatase PAH1)
- LOC100281388 (uncharacterized LOC100281388)
- LOC100282424 (UDP-sulfoquinovose synthase)
- LOC100283642 (glycosyl transferase, group 1 family protein)
- LOC100286172 (digalactosyldiacylglycerol synthase 1)
- LOC100382823 (Digalactosyldiacylglycerol synthase 2 chloroplastic)
- LOC100383181 (uncharacterized LOC100383181)
- LOC100383973 (Monogalactosyldiacylglycerol synthase 2 chloroplastic)
- LOC103634168 (sulfoquinovosyl transferase SQD2)
- LOC103635785 (UTP--glucose-1-phosphate uridylyltransferase 3 chloroplastic)
- LOC103646485 (digalactosyldiacylglycerol synthase 1, chloroplastic)
- LOC103652775 (phosphatidate phosphatase PAH2)
- LOC732778 (beta-glycosidase-like)
- Zm00001d005882
- Zm00001d018593
- Zm00001d025459
- Zm00001d053174

Lipid metabolism > sphingolipid metabolism (86):
LOC100216799 LOC100282886 LOC103633646 LOC103647301 LOC103653686 Zm00001d011523 LOC100282784 LOC100383283 LOC100282252 LOC103655903 LOC100283399 LOC100273604 LOC100273078 LOC100273314 LOC107436073 LOC100282996 LOC100277100 LOC100383406 LOC103643367 Zm00001d019550 LOC100217309 Zm00001d005425 LOC100279618 LOC103636134 LOC100279397
LOC103643824 LOC100282573 LOC103649598 LOC103652830 LOC100279713 LOC100384036 LOC100501660 LOC100284895 LOC100275982 LOC100273655 LOC100192955 LOC100273730 LOC103635938 LOC100382910 LOC103646465 Zm00001d003934 LOC100273327 LOC103636013 LOC100192594 LOC103655347 LOC100191970 Zm00001d042452 LOC103635268 LOC100191255 LOC100279895
LOC100279711 Zm00001d014717 LOC103646156 Zm00001d029958 LOC103651403 LOC100193352 LOC100282881 LOC100282213 LOC100281847 LOC100281549 LOC100282761 LOC103652928 LOC100193642 LOC100383275 LOC100285632 LOC100283524 LOC103652945 LOC100194359 LOC100193560 LOC100216857 LOC103628951 LOC103654350 LOC103651619 LOC100281194 LOC103646898
LOC732780 Zm00001d035210 LOC100192564 LOC109939154 Zm00001d031780 LOC103653085 Zm00001d042411 LOC100273412 LOC100303897 LOC100276971 LOC100275551

Lipid metabolism > phytosterol metabolism (46):
- LOC100283692 (sterol-4-alpha-carboxylate 3-dehydrogenase, decarboxylating)
- LOC100282314 (uncharacterized LOC100282314)
- LOC100384378 (Phospholipid--sterol O-acyltransferase)
- LOC100192487 (uncharacterized LOC100192487)
- LOC732747 (sterol-8,7-isomerase)
- Zm00001d003390
- LOC100285879 (uncharacterized LOC100285879)
- LOC100282407 (delta-7-sterol-C5)
- LOC103652962 (obtusifoliol 14-alpha demethylase)
- LOC103651911 (ergosterol biosynthetic protein 28)
- LOC100284209 (erg28 like protein)
- LOC100282098 (uncharacterized LOC100282098)
- LOC100285327 (erg28 like protein)
- LOC100383714 (uncharacterized LOC100383714)
- LOC103647586 (3beta-hydroxysteroid-dehydrogenase/decarboxylase)
- LOC100382691 (cytochrome P450-like protein)
- LOC107305676 (Cytochrome P450 710A1)
- LOC103635655 (obtusifoliol 14-alpha demethylase)
- LOC100193516 (uncharacterized LOC100193516)
- LOC100383359 (putative cytochrome P450 superfamily protein)
- LOC100383338 (3beta-hydroxysteroid-dehydrogenase/decarboxylase)
- LOC100285318 (wax synthase)
- LOC103650041 (ergosterol biosynthetic protein 28)
- LOC103647205 (sterol 3-beta-glucosyltransferase UGT80A2)
- LOC542549 (nana plant2)
- LOC100283632 (cycloeucalenol cycloisomerase)
- LOC100281761 (C-4 methylsterol oxidase)
- LOC100285431 (uncharacterized LOC100285431)
- LOC100283756 (wax synthase)
- LOC100282753 (24-methylenesterol C-methyltransferase 2)
- LOC109946003 (obtusifoliol 14-alpha demethylase)
- LOC100282501 (cycloartenol-C-24-methyltransferase 1)
- LOC542766 (c-4 methylsterol oxidase)
- LOC100281352 (delta(14)-sterol reductase)
- LOC100285810 (erg28 like protein)
- LOC100276578 (uncharacterized LOC100276578)
- LOC100280777 (uncharacterized LOC100280777)
- LOC100282855 (delta-7-sterol-C5)
- LOC103651914 (ergosterol biosynthetic protein 28)
- LOC100192647 (sterol methyl transferase 2)
- LOC103649921 (probable 3-beta-hydroxysteroid-Delta(8),Delta(7)-isomerase)
- Zm00001d029451
- LOC100284174 (uncharacterized LOC100284174)
- LOC100191975 (putative cytochrome P450 superfamily protein)
- LOC100273258 (uncharacterized LOC100273258)
- LOC103646857 (sterol 3-beta-glucosyltransferase UGT80A2-like)

Lipid metabolism > lipid-A biosynthesis (8):
LOC103644087, LOC103644086, LOC103644520, LOC100272521, LOC100272846, LOC100279364, LOC100384169, LOC100272815

Lipid metabolism > lipid trafficking (51):
- LOC100282403 (uncharacterized LOC100282403)
- LOC100501310 (uncharacterized LOC100501310)
- LOC100283092 (cell division control protein 50)
- Zm00001d015957
- LOC100282688 (scramblase family protein)
- LOC103638375 (putative phospholipid-transporting ATPase 9)
- LOC103650024 (phospholipid-transporting ATPase 1)
- LOC103631301 (probable phospholipid-transporting ATPase 4)
- LOC100284791 (ABC-type transport system involved in resistance to organic solvents, periplasmic component)
- LOC100304270 (uncharacterized LOC100304270)
- Zm00001d037837
- LOC100274349 (uncharacterized LOC100274349)
- LOC100281027 (uncharacterized LOC100281027)
- LOC100285568 (uncharacterized LOC100285568)
- LOC100282354 (uncharacterized LOC100282354)
- LOC103645646 (oxysterol-binding protein-related protein 3C)
- LOC100193072 (cell division control protein 50)
- LOC100275072 (uncharacterized LOC100275072)
- Zm00001d017428
- LOC100275524 (Protein TRIGALACTOSYLDIACYLGLYCEROL 1 chloroplastic)
- LOC100273403 (Putative ALA-interacting subunit 2)
- LOC100193152 (uncharacterized LOC100193152)
- LOC109939151 (uncharacterized LOC109939151)
- LOC103638467 (probable phospholipid-transporting ATPase 4)
- LOC103640252 (uncharacterized LOC103640252)
- LOC100216793 (uncharacterized LOC100216793)
- LOC100285774 (uncharacterized LOC100285774)
- Zm00001d025156
- LOC100304373 (uncharacterized LOC100304373)
- LOC103645991 (altered inheritance rate of mitochondria protein 25)
- LOC103643332 (probable phospholipid-transporting ATPase 8)
- LOC103643580 (phospholipid-transporting ATPase 3)
- LOC100272570 (putative oxysterol binding domain family protein)
- LOC100384483 (ALA-interacting subunit 1)
- LOC100285710 (acyl-CoA binding protein)
- LOC100274428 (uncharacterized LOC100274428)
- Zm00001d052202
- LOC103641553 (phospholipid-transporting ATPase 2)
- LOC100193362 (acyl-CoA-binding protein)
- LOC100280401 (uncharacterized LOC100280401)
- LOC103633369 (phospholipid-transporting ATPase 2)
- LOC103648540 (protein TRIGALACTOSYLDIACYLGLYCEROL 3, chloroplastic)
- LOC103654554 (long chain acyl-CoA synthetase 9, chloroplastic)
- LOC103634601 (phospholipid-transporting ATPase 1)
- LOC103640823 (long chain acyl-CoA synthetase 9, chloroplastic)
- LOC103629310 (phospholipid-transporting ATPase 10)
- LOC100284477 (uncharacterized LOC100284477)
- LOC100280328 (uncharacterized LOC100280328)
- LOC100285575 (ABC-type transport system involved in resistance to organic solvents, periplasmic component)
- LOC103630019 (putative phospholipid-transporting ATPase 9)
- LOC103628328 (ALA-interacting subunit 3)

Lipid metabolism > lipid droplet-associated activities (33):
LOC100216664, LOC100216957, LOC100217206, LOC100273792, LOC100275140, LOC100275194, LOC100277068, LOC100277586, LOC100280594, LOC100280608, LOC100280642, LOC100280859, LOC100281938, LOC100282316, LOC100283461, LOC100283710, LOC100285310, LOC100285515, LOC100285543, LOC100286255, LOC100286327, LOC100286341, LOC100286352, LOC100382264, LOC103647400,
LOC103648012, LOC113561368, LOC542263, OBAP1A, OBAP2A, Zm00001d007135, Zm00001d022469, Zm00001d033087
